Pathway: Galactose metabolism - Pseudomonas veronii
KEGG pathway pvr00052
Organism: Pseudomonas veronii (Prokaryotes > Bacteria > other Gammaproteobacteria > Pseudomonas)
Projected from a reference pathway through KEGG orthologs, so not all of it need apply to this organism.
Class: Metabolism > Carbohydrate metabolism

Galactonate degradation, De Ley-Doudoroff pathway, galactonate => glycerate-3P (module M00552, complete in this genome)
1) D-Galactonate => 2-Dehydro-3-deoxy-D-galactonate. D-Galactonate <=> 2-Dehydro-3-deoxy-D-galactonate + H2O (R03033, EC 4.2.1.6). Catalysed by galactonate dehydratase: PverR02_00195.
2) 2-Dehydro-3-deoxy-D-galactonate => 2-Dehydro-3-deoxy-6-phospho-D-galactonate. ATP + 2-Dehydro-3-deoxy-D-galactonate <=> ADP + 2-Dehydro-3-deoxy-6-phospho-D-galactonate (R03387, EC 2.7.1.58). Catalysed by 2-dehydro-3-deoxygalactonokinase: PverR02_00185.
3) 2-Dehydro-3-deoxy-6-phospho-D-galactonate => D-Glyceraldehyde 3-phosphate. 2-Dehydro-3-deoxy-6-phospho-D-galactonate <=> Pyruvate + D-Glyceraldehyde 3-phosphate (R01064, EC 4.1.2.21). Catalysed by 2-dehydro-3-deoxyphosphogalactonate aldolase: PverR02_00190.
4) D-Glyceraldehyde 3-phosphate => 3-Phospho-D-glyceroyl phosphate. D-Glyceraldehyde 3-phosphate + Orthophosphate + NAD+ <=> 3-Phospho-D-glyceroyl phosphate + NADH + H+ (R01061, EC 1.2.1.12). Catalysed by glyceraldehyde 3-phosphate dehydrogenase (phosphorylating): PverR02_07980, PverR02_25165.
5) 3-Phospho-D-glyceroyl phosphate => 3-Phospho-D-glycerate. ATP + 3-Phospho-D-glycerate <=> ADP + 3-Phospho-D-glyceroyl phosphate (R01512, EC 2.7.2.3). Catalysed by phosphoglycerate kinase: PverR02_29255.

Further reactions
D-Galactose <=> alpha-D-Galactose (R10619, EC 5.1.3.3). Catalysed by aldose 1-epimerase: PverR02_20125, PverR02_18985.
Galactitol => D-Tagatose. Galactitol + NAD+ <=> D-Tagatose + NADH + H+ (R02928, EC 1.1.1.16). Catalysed by galactitol 2-dehydrogenase / sorbitol dehydrogenase: PverR02_18665.
alpha-D-Glucose <=> alpha-D-Glucose 6-phosphate. ATP + alpha-D-Glucose <=> ADP + alpha-D-Glucose 6-phosphate (R01786, EC 2.7.1.2). Catalysed by glucokinase: PverR02_25155.
Sucrose => D-Glucose + D-Fructose. Sucrose + H2O <=> D-Fructose + D-Glucose (R00801, EC 3.2.1.26). Catalysed by beta-fructofuranosidase: PverR02_15325.
Raffinose => Melibiose. Raffinose + H2O <=> Melibiose + D-Fructose (R02410, EC 3.2.1.26). Catalysed by beta-fructofuranosidase: PverR02_15325.
Stachyose => D-Gal alpha 1->6D-Gal alpha 1->6D-Glucose. Stachyose + H2O <=> D-Gal alpha 1->6D-Gal alpha 1->6D-Glucose + D-Fructose (R03635, EC 3.2.1.26). Catalysed by beta-fructofuranosidase: PverR02_15325.
D-Glucose 1-phosphate <=> UDP-glucose. UTP + D-Glucose 1-phosphate <=> Diphosphate + UDP-glucose (R00289, EC 2.7.7.9). Catalysed by UTP--glucose-1-phosphate uridylyltransferase: PverR02_16260.
D-Glucose 1-phosphate <=> alpha-D-Glucose 6-phosphate (R00959, EC 5.4.2.2). Catalysed by phosphoglucomutase: PverR02_14870; phosphomannomutase / phosphoglucomutase: PverR02_30605.

Modules complete in this genome
Galactonate degradation, De Ley-Doudoroff pathway, galactonate => glycerate-3P (M00552)
